Organism: Zea mays B73
Source: MaizeGDB_E2P2_B73 E2P2 pathway table (computationally predicted pathway/genome database)

Reactions in order:
1. 2'-deoxymugineate + 2-oxoglutarate + dioxygen => H+ + mugineate + succinate + CO2 (EC 1.14.11.24)
   enzyme: 2'-deoxymugineic-acid 2'-dioxygenase, encoded by Zm00001eb137930, Zm00001eb191220, Zm00001eb264660, Zm00001eb310440
2. mugineate + 2-oxoglutarate + dioxygen => 3-epihydroxymugineate + succinate + CO2 (EC 1.14.11.25)
   no enzyme is linked to this step in the database
3. 2'-deoxymugineate + 2-oxoglutarate + dioxygen => 3-epihydroxy-2'-deoxymugineate + succinate + CO2 + H+ (EC 1.14.11.25)
   no enzyme is linked to this step in the database

Genes (4): Zm00001eb137930, Zm00001eb191220, Zm00001eb264660, Zm00001eb310440

The pathway described above is: hydroxylated mugineic acid phytosiderophore biosynthesis

Identifier: PWY-5925
Synonyms: MA biosynthesis
Pathway class: Siderophore and Metallophore Biosynthesis
Linked pathways: 2'-deoxymugineate -> 2'-deoxymugineic acid phytosiderophore biosynthesis
Expected taxonomic range: Poales
Expected taxonomic range: Poales
References: PMID 11117263, 8061321, 11346963, 9952442

Summary (from the reference record of this pathway):
Graminaceous plants use the chelating method for iron absorption also referred to as Fe(III)-phytosiderophore transport or strategy II Fe-uptake. Fe-chelating compounds are secreted into the rhizopshere, these compounds have six coordination sites (3 -COOH, 2 -NH and 1 -OH) that bind to Fe. These compounds are called mugineate family siderophores and seven compounds have been identified. Extensive biochemical and physiological studies have resulted in the entire pathway being worked out along with the corresponding genes being cloned [PMID 8061321]. Variations in the amounts of phytosiderophore secreted leading to increased tolerance in some species allows the possibility of engineering the critical enzymes into non-resistant species[PMID 11346963]. Hordeum vulgare secretes very high amounts of mugineate's including the hydroxylated ones 3-epihydroxy-2'-deoxymugineate and 3-epihydroxymugineate and is also the most resistant to Fe-deficieny [PMID 9952442].
